Pathway: Ether lipid metabolism - Thiosulfatimonas sediminis
KEGG pathway tse00565
Organism: Thiosulfatimonas sediminis (Prokaryotes > Bacteria > other Gammaproteobacteria > Thiosulfatimonas)
Genes are placed on KEGG's reference pathway by orthology. The organism may not use every step.
Class: Metabolism > Lipid metabolism

Reactions
- O-1-Alk-1-enyl-2-acyl-sn-glycero-3-phosphoethanolamine => 1-(1-Alkenyl)-sn-glycero-3-phosphoethanolamine. O-1-Alk-1-enyl-2-acyl-sn-glycero-3-phosphoethanolamine + H2O <=> 1-(1-Alkenyl)-sn-glycero-3-phosphoethanolamine + Carboxylate (R07379, EC 3.1.1.4). Catalysed by phospholipase A1/A2: pldA (THMIRHAS_01280).
- 1-Radyl-2-acyl-sn-glycero-3-phosphocholine => 1-Organyl-2-lyso-sn-glycero-3-phosphocholine. 1-Radyl-2-acyl-sn-glycero-3-phosphocholine + H2O <=> 1-Organyl-2-lyso-sn-glycero-3-phosphocholine + Carboxylate (R07387, EC 3.1.1.4). Catalysed by phospholipase A1/A2: pldA.
